Chorismate biosynthesis in Pseudoramibacter alactolyticus ATCC 23263

Class: Metabolic intermediate biosynthesis. Proteins placed by automatic annotation (unreviewed entries).

Sub-pathway: chorismate from D-erythrose 4-phosphate and phosphoenolpyruvate
Step 1 of 7: 3-deoxy-7-phosphoheptulonate synthase (EC 2.5.1.54). Genes: HMP0721_0994 (E6MG61)
  D-erythrose 4-phosphate + phosphoenolpyruvate + H2O = 7-phospho-2-dehydro-3-deoxy-D-arabino-heptonate + phosphate [RHEA:14717]
Step 2 of 7: 3-dehydroquinate synthase (EC 4.2.3.4). Genes: aroB (HMP0721_0295, E6ME62)
  7-phospho-2-dehydro-3-deoxy-D-arabino-heptonate = 3-dehydroquinate + phosphate [RHEA:21968]
Step 3 of 7: 3-dehydroquinate dehydratase (EC 4.2.1.10). Genes: aroD (HMP0721_2448, E6MKB2)
  3-dehydroquinate = 3-dehydroshikimate + H2O [RHEA:21096]
Step 4 of 7: shikimate dehydrogenase (NADP(+)) (EC 1.1.1.25); quinate/shikimate dehydrogenase [NAD(P)(+)] (EC 1.1.1.282); quinate/shikimate dehydrogenase (NAD(+)) (EC 1.1.1.24). Genes: aroE (HMP0721_2372, E6MK36)
  shikimate + NADP(+) = 3-dehydroshikimate + NADPH + H(+) [RHEA:17737]
  shikimate + NAD(+) = 3-dehydroshikimate + NADH + H(+) [RHEA:17741]
  L-quinate + NAD(+) = 3-dehydroquinate + NADH + H(+) [RHEA:22364]
Step 5 of 7: shikimate kinase (EC 2.7.1.71). Genes: aroK (HMP0721_2447, E6MKB1)
  shikimate + ATP = 3-phosphoshikimate + ADP + H(+) [RHEA:13121]
Step 6 of 7: 3-phosphoshikimate 1-carboxyvinyltransferase (EC 2.5.1.19). Genes: aroA (HMP0721_0296, E6ME63)
  3-phosphoshikimate + phosphoenolpyruvate = 5-O-(1-carboxyvinyl)-3-phosphoshikimate + phosphate [RHEA:21256]
Step 7 of 7: chorismate synthase (EC 4.2.3.5). Genes: aroC (HMP0721_0297, E6ME64)
  5-O-(1-carboxyvinyl)-3-phosphoshikimate = chorismate + phosphate [RHEA:21020]
